Pathway: Lysine biosynthesis - Draconibacterium orientale
KEGG pathway dori00300
Organism: Draconibacterium orientale (Prokaryotes > Bacteria > Bacteroidota > Draconibacterium)
Projected from a reference pathway through KEGG orthologs, so not all of it need apply to this organism.
Class: Metabolism > Amino acid metabolism

[Lysine biosynthesis, DAP aminotransferase pathway, aspartate => lysine (module M00527, complete in this genome)]
Step 1: L-Aspartate => 4-Phospho-L-aspartate. ATP + L-Aspartate <=> ADP + 4-Phospho-L-aspartate (R00480, EC 2.7.2.4). Catalysed by aspartate kinase: FH5T_10910, FH5T_11115; bifunctional aspartokinase / homoserine dehydrogenase 1: FH5T_13800, FH5T_19750.
Step 2: 4-Phospho-L-aspartate => L-Aspartate 4-semialdehyde. L-Aspartate 4-semialdehyde + Orthophosphate + NADP+ <=> 4-Phospho-L-aspartate + NADPH + H+ (R02291, EC 1.2.1.11). Catalysed by aspartate-semialdehyde dehydrogenase: FH5T_11005.
Step 3: L-Aspartate 4-semialdehyde => (2S,4S)-4-Hydroxy-2,3,4,5-tetrahydrodipicolinate. L-Aspartate 4-semialdehyde + Pyruvate <=> (2S,4S)-4-Hydroxy-2,3,4,5-tetrahydrodipicolinate + H2O (R10147, EC 4.3.3.7). Catalysed by 4-hydroxy-tetrahydrodipicolinate synthase: FH5T_20945.
Step 4: (2S,4S)-4-Hydroxy-2,3,4,5-tetrahydrodipicolinate => 2,3,4,5-Tetrahydrodipicolinate. 2,3,4,5-Tetrahydrodipicolinate + NAD+ + H2O <=> (2S,4S)-4-Hydroxy-2,3,4,5-tetrahydrodipicolinate + NADH + H+ (R04198, EC 1.17.1.8). Catalysed by 4-hydroxy-tetrahydrodipicolinate reductase: FH5T_00090. Alternatively: 2,3,4,5-Tetrahydrodipicolinate + NADP+ + H2O <=> (2S,4S)-4-Hydroxy-2,3,4,5-tetrahydrodipicolinate + NADPH + H+ (R04199, EC 1.17.1.8). Catalysed by 4-hydroxy-tetrahydrodipicolinate reductase: FH5T_00090.
Step 5: 2,3,4,5-Tetrahydrodipicolinate <=> LL-2,6-Diaminoheptanedioate. LL-2,6-Diaminoheptanedioate + 2-Oxoglutarate <=> 2,3,4,5-Tetrahydrodipicolinate + L-Glutamate + H2O (R07613, EC 2.6.1.83). Catalysed by LL-diaminopimelate aminotransferase: FH5T_04775.
Step 6: LL-2,6-Diaminoheptanedioate <=> meso-2,6-Diaminoheptanedioate (R02735, EC 5.1.1.7). Catalysed by diaminopimelate epimerase: FH5T_04765.
Step 7: meso-2,6-Diaminoheptanedioate => L-Lysine. meso-2,6-Diaminoheptanedioate <=> L-Lysine + CO2 (R00451, EC 4.1.1.20). Catalysed by diaminopimelate decarboxylase: FH5T_10675.

[Further reactions]
* N-Succinyl-2-L-amino-6-oxoheptanedioate <=> N-Succinyl-LL-2,6-diaminoheptanedioate. N-Succinyl-LL-2,6-diaminoheptanedioate + 2-Oxoglutarate <=> N-Succinyl-2-L-amino-6-oxoheptanedioate + L-Glutamate (R04475, EC 2.6.1.17). Catalysed by acetylornithine/N-succinyldiaminopimelate aminotransferase: FH5T_10055.
* meso-2,6-Diaminoheptanedioate => UDP-N-acetylmuramoyl-L-alanyl-gamma-D-glutamyl-meso-2,6-diaminopimelate. ATP + UDP-N-acetylmuramoyl-L-alanyl-D-glutamate + meso-2,6-Diaminoheptanedioate <=> ADP + Orthophosphate + UDP-N-acetylmuramoyl-L-alanyl-gamma-D-glutamyl-meso-2,6-diaminopimelate (R02788, EC 6.3.2.13). Catalysed by UDP-N-acetylmuramoyl-L-alanyl-D-glutamate--2,6-diaminopimelate ligase: FH5T_11890.
* UDP-N-acetylmuramoyl-L-alanyl-gamma-D-glutamyl-meso-2,6-diaminopimelate => UDP-N-acetylmuramoyl-L-alanyl-D-glutamyl-6-carboxy-L-lysyl-D-alanyl-D-alanine. ATP + UDP-N-acetylmuramoyl-L-alanyl-gamma-D-glutamyl-meso-2,6-diaminopimelate + D-Alanyl-D-alanine <=> ADP + Orthophosphate + UDP-N-acetylmuramoyl-L-alanyl-D-glutamyl-6-carboxy-L-lysyl-D-alanyl-D-alanine (R04617, EC 6.3.2.10). Catalysed by Alr-MurF fusion protein: FH5T_12470; UDP-N-acetylmuramoyl-tripeptide--D-alanyl-D-alanine ligase: FH5T_05700.
* L-Homoserine <=> L-Aspartate 4-semialdehyde. L-Homoserine + NAD+ <=> L-Aspartate 4-semialdehyde + NADH + H+ (R01773, EC 1.1.1.3). Catalysed by bifunctional aspartokinase / homoserine dehydrogenase 1: FH5T_13800, FH5T_19750.
* L-Homoserine <=> L-Aspartate 4-semialdehyde. L-Homoserine + NADP+ <=> L-Aspartate 4-semialdehyde + NADPH + H+ (R01775, EC 1.1.1.3). Catalysed by bifunctional aspartokinase / homoserine dehydrogenase 1: FH5T_13800, FH5T_19750.

[Modules complete in this genome]
* Lysine biosynthesis, DAP aminotransferase pathway, aspartate => lysine (M00527)
